Organism: Gossypium hirsutum
Source: MapMan bin assignment (PLAZA 5.0)

Complex (19):
Gohir.A01G119400, Gohir.A01G162700, Gohir.A04G060200, Gohir.A05G087400, Gohir.A07G015800, Gohir.A07G065900, Gohir.A11G146500, Gohir.A12G148801, Gohir.A12G178300, Gohir.A13G024300, Gohir.D01G107900, Gohir.D01G147300, Gohir.D05G088400, Gohir.D07G015500, Gohir.D07G070400, Gohir.D11G152600, Gohir.D12G152700, Gohir.D12G180700, Gohir.D13G023200

Complex (47):
Gohir.A11G226800, Gohir.D06G146300, Gohir.D11G141200, Gohir.A08G046200, Gohir.D07G115000, Gohir.A05G384500, Gohir.D06G113625, Gohir.A13G128600, Gohir.D07G094300, Gohir.A06G138900, Gohir.A07G163663, Gohir.A05G079200, Gohir.A02G134400, Gohir.D12G004300, Gohir.D02G238400, Gohir.A09G046200, Gohir.1Z049558, Gohir.A03G216800, Gohir.D08G056700, Gohir.1Z049631, Gohir.A07G202600, Gohir.A07G089500, Gohir.A04G001100, Gohir.D13G132000, Gohir.A05G143600,
Gohir.D05G082100, Gohir.A02G031301, Gohir.D05G131200, Gohir.D08G077250, Gohir.A09G017925, Gohir.D11G230800, Gohir.D07G208800, Gohir.A11G135000, Gohir.A08G066200, Gohir.D06G133600, Gohir.A07G160500, Gohir.D06G120350, Gohir.1Z050366, Gohir.D02G038100, Gohir.A12G229532, Gohir.D08G074900, Gohir.D06G105100, Gohir.D07G168100, Gohir.A12G004600, Gohir.A05G131700, Gohir.D05G145900, Gohir.D12G108100

Assembly and maintenance (22):
Gohir.A13G176500, Gohir.A11G067300, Gohir.A08G079300, Gohir.D13G182950, Gohir.A08G157400, Gohir.D10G105733, Gohir.D13G125700, Gohir.A07G163690, Gohir.D11G225901, Gohir.D08G088800, Gohir.D02G240400, Gohir.D05G022766, Gohir.D05G022900, Gohir.A12G124900, Gohir.A11G206900, Gohir.D11G216800, Gohir.A07G163672, Gohir.A13G121700, Gohir.A07G166934, Gohir.D11G071200, Gohir.A05G021400, Gohir.A03G218300

MapMan bin: Photosynthesis > photophosphorylation > photosystem I
Identifier: 1.1.4
Parent bin: Photosynthesis > photophosphorylation
Child terms with annotated genes: Photosynthesis > photophosphorylation > photosystem I > LHC-I complex (19); Photosynthesis > photophosphorylation > photosystem I > PS-I complex (47); Photosynthesis > photophosphorylation > photosystem I > assembly and maintenance (22)
